glutathione biosynthesis

Organism: Marchantia polymorpha
Source: MpolymorphaCyc enzyme list, placed on PMN pathways by enzyme name (computationally predicted pathway/genome database)

Identifier: GLUTATHIONESYN-PWY
Pathway class: Reductant Biosynthesis
Part of: γ-glutamyl cycle
Evidence in the reference record: experimental

Summary (from the reference record of this pathway):
General background: The tripeptide thiol glutathione (GSH; L-γ-glutamyl-L-cysteinylglycine) is ubiquitous in the vast majority of organisms. It is considered the most abundant low-molecular weight plant thiol reaching concentrations up to 2-3 mM in the cytoplasm [PMID 11489184]. In plants glutathione is linked to many processes, particularly to such involved in protection against a variety of environmental stresses [PMID 1530873]. Glutathione is an antioxidant that counteracts reactive oxygen species thus reducing oxidative stress. It is recognized as a major player in detoxifying xenobiotics [PMID 16665956] by forming less reactive or storage conjugates catalyzed by GHS S-transferases [PMID 15012285]. Glutathione has also been reported to detoxify air pollutants such as ozone and sulfur dioxide [PMID 16668420]. GHS is discussed as important storage form of reduced sulfur regulating inter-organ sulfur allocation and its biosynthesis seems to be coupled with the sulfate assimilation pathway (see sulfate reduction II (assimilatory)) [PMID 12481075]. Moreover, glutathione appears to act as signaling compound and its homeostasis is crucial for various pathways involved in cellular defense and sulfur metabolism [PMID 11997376]. Another main function of glutathione is to dispose supra-optimal concentrations of heavy metals such as cadmium that might affect enzyme functions and metabolic networks in plants. As a precursor for phytochelatin, the principal metal-binding agent in plants, glutathione is considered a vital component for the detoxification of heavy metals [PMID 16594069] [PMID 11402187]. About the pathway: The biosynthesis of glutathione is universally catalyzed in all organisms by two enzymes, glutamate-cysteine ligase [PMID 7937837] [PMID 15180996] regarded as the rate-limiting step of the pathway [PMID 1112810] and glutathione synthetase [PMID 8612643] [PMID 8914526] [PMID 15302873]. Those two steps comprise the conversion of L- glutamate, L-cysteine, glycine and 2 ATP to glutathione. The regulation of the plant enzymes is unlike those reported from other eucaryotes. For the glutamate-cysteine ligase a conformational change has been observed as means to modify enzyme activities in response to redox conditions. That differs from mammalian enzymes that regulate activity through a regulatory subunit of the enzyme [PMID 15180996].

Steps:
1. L-glutamate + L-cysteine + ATP => γ-L-glutamyl-L-cysteine + ADP + phosphate + H+ (EC 6.3.2.2; GLUTCYSLIG-RXN)
   no enzyme is linked to this step in the database
2. glycine + γ-L-glutamyl-L-cysteine + ATP => glutathione + ADP + phosphate + H+ (EC 6.3.2.3; GLUTATHIONE-SYN-RXN)
   enzyme: glutathione synthetase, encoded by Mapoly0002s0041

Genes (1): Mapoly0002s0041
